Signaling by TGF-beta Receptor Complex

Organism: Danio rerio
Source: Reactome R-DRE-170834; GO: transforming growth factor beta receptor signaling pathway (GO:0007179)

Inferred computationally, by protein orthology, from the curated human pathway; names of forms and residue numbers follow that pathway's proteins.

References, PMID: 19648010

Parent pathway: Signaling by TGFB family members
Child pathways:
- TGF-beta receptor signaling in EMT (epithelial to mesenchymal transition)
- TGF-beta receptor signaling activates SMADs
- Transcriptional activity of SMAD2/SMAD3:SMAD4 heterotrimer

Genes (sub-pathways included) (45): A0A0N4SUD2, E7F9R1, F1QQ43, arhgef18a, bambia, cbl, cgnb, f11r.1, fkbp1aa, fkbp1ab, fkbp1b, itgav, itgb1a, itgb3b, itgb5, itgb6, ltbp3, mapk1, mapk3, nedd8, nedd8l, pard3ab, pard6a, rhoac, rps27a, skia, skilb, smad2, smad3a, smad7, smurf1, smurf2, snw1, strap, tgfb1a, tgfb2, tgfb3, tgfbr1b, tgfbr2b, tgfbr3, uba52, ubc, ube2m, wwtr1, zfyve9a